Lipids in Bacillus daliensis CGMCC 1 10369
Subsystem of EMBL GEMs Bacillus daliensis CGMCC 1 10369, a genome-scale metabolic model of Bacillus daliensis CGMCC 1 10369. It holds 6 reactions and 7 genes.
The model file names no subsystems; reactions are grouped by the subsystem or pathway that their identifiers have in BiGG, VMH, KEGG or MetaCyc, so a group may be only a fragment of its pathway.

reaction | equation | compartment | EC | gene rule | PMID
ACACT5r_1: Acetyl CoA C acyltransferase  decanoyl CoA | Acetyl-CoA + Decanoyl CoA <=> 3-Oxododecanoyl-CoA + CoA | cytosol | 2.3.1.16 | WP_090843851.1 | -
ACACT6r_1: Acetyl CoA C acyltransferase  dodecanoyl CoA | Acetyl-CoA + Dodecanoyl CoA n C120CoA <=> 3-Oxotetradecanoyl-CoA + CoA | cytosol | - | WP_090843851.1 | -
ACOAD20: Acyl CoA dehydrogenase  2 methylbutnoyl CoA | O2 + 2 2-Methylbutanoyl-CoA => 2 H2O + 2 Trans-2-Methylbut-2-enoyl-CoA | cytosol | 1.3.99.2 | WP_090843585.1 or WP_090843852.1 or WP_090844429.1 | -
ACOAD4_1: Acyl CoA dehydrogenase  decanoyl CoA | NAD+ + Decanoyl CoA <=> Trans-Dec-2-enoyl-CoA + H+ + NADH | cytosol | 1.1.1, 1.3.99.3 | WP_090844219.1 or WP_090844222.1 | -
ACOAD5_1: Acyl CoA dehydrogenase  dodecanoyl CoA | NAD+ + Dodecanoyl CoA n C120CoA <=> H+ + NADH + Trans Dodec 2 enoyl CoA | cytosol | - | WP_090844219.1 or WP_090844222.1 | -
HACOADr: 3 hydroxyacyl CoA dehydrogenase | NAD+ + 3-Hydroxy-2-methylpropanoate => H+ + NADH + S Methylmalonate semialdehyde | cytosol | - | WP_090843850.1 | -